Organism: Charadrius vociferus. Proteins placed by automatic annotation (unreviewed entries).

Member: 4-hydroxybenzoate polyprenyltransferase (EC 2.5.1.39). Genes: N301_11350 (A0A0A0ASH0)
  menadiol + (2E,6E,10E)-geranylgeranyl diphosphate = menaquinol-4 + diphosphate [RHEA:74083]
  all-trans-decaprenyl diphosphate + 4-hydroxybenzoate = 4-hydroxy-3-(all-trans-decaprenyl)benzoate + diphosphate [RHEA:44564]

Pathway: menaquinone biosynthesis (quinol/quinone metabolism) in Charadrius vociferus.
